Pathway: Biotin metabolism - Stenotrophomonas indicatrix
KEGG pathway sinc00780
Organism: Stenotrophomonas indicatrix (Prokaryotes > Bacteria > other Gammaproteobacteria > Stenotrophomonas)
The steps and any description are KEGG's general ones. This genome's genes are matched to them by orthology.
Class: Metabolism > Metabolism of cofactors and vitamins

Biotin (vitamin H or vitamin B7) is the essential cofactor of biotin-dependent carboxylases, such as pyruvate carboxylase and acetyl-CoA carboxylase. Mammals cannot synthesize biotin, while in bacteria, fungi, and plants it is synthesized from pimelate thioester through different pathways. In E. coli and many organisms, pimelate thioester is derived from malonyl-ACP. The pathway starts with the methylation to malonyl-ACP methyl ester, followed by the fatty acid chain elongation cycle to form pimeloyl-ACP methyl ester, which is then demethylated to form pimeloyl-ACP. Pimeloyl-ACP is converted to biotin through the final four steps in the biotin bicyclic ring assembly, which are conserved among biotin-producing organisms. In B. subtilis, biotin is derived from pimeloyl-ACP formed by oxidative cleavage of long-chain acyl-ACPs. Some bacteria synthesize biotin from pimeloyl-CoA derived from pimelate. Biotin is covalently attached to biotin-dependent carboxylase by biotin protein ligase, also known as holocarboxylase synthase in mammals, to form an active holocarboxylase. After degradation of the biotinylated carboxylase into biocytin, it is further degraded by biotinidase to release free biotin, which is recycled in holocarboxylase synthesis. Biotin is catabolized by beta-oxidation of the valeric acid side chain or oxidation of sulfur in the heterocyclic ring.

Biotin biosynthesis, pimeloyl-ACP/CoA => biotin (module M00123, complete in this genome):
1) Pimeloyl-[acyl-carrier protein] => 8-Amino-7-oxononanoate. Pimeloyl-[acyl-carrier protein] + L-Alanine <=> 8-Amino-7-oxononanoate + Acyl-carrier protein + CO2 (R10124, EC 2.3.1.47). Catalysed by 8-amino-7-oxononanoate synthase: bioF (DAIF1_39760).
2) New starting compound: Pimeloyl-CoA => 8-Amino-7-oxononanoate. Pimeloyl-CoA + L-Alanine <=> 8-Amino-7-oxononanoate + CoA + CO2 (R03210, EC 2.3.1.47). Catalysed by 8-amino-7-oxononanoate synthase: bioF.
3) 8-Amino-7-oxononanoate => 7,8-Diaminononanoate. S-Adenosyl-L-methionine + 8-Amino-7-oxononanoate <=> S-Adenosyl-4-methylthio-2-oxobutanoate + 7,8-Diaminononanoate (R03231, EC 2.6.1.62). Catalysed by adenosylmethionine---8-amino-7-oxononanoate aminotransferase: bioA (DAIF1_32120).
4) 7,8-Diaminononanoate => Dethiobiotin. ATP + 7,8-Diaminononanoate + CO2 <=> ADP + Orthophosphate + Dethiobiotin (R03182, EC 6.3.3.3). Catalysed by dethiobiotin synthetase: bioD1 (DAIF1_05250).
5) Dethiobiotin => Biotin. Dethiobiotin + Sulfur donor + 2 S-Adenosyl-L-methionine + 2 e- + 2 H+ <=> Biotin + 2 L-Methionine + 2 5'-Deoxyadenosine (R01078, EC 2.8.1.6). Catalysed by biotin synthase: bioB (DAIF1_39750).

Pimeloyl-ACP biosynthesis, BioC-BioH pathway, malonyl-ACP => pimeloyl-ACP (module M00572, partly present):
1) Malonyl-[acyl-carrier protein] => Malonyl-[acp] methyl ester. S-Adenosyl-L-methionine + Malonyl-[acyl-carrier protein] <=> S-Adenosyl-L-homocysteine + Malonyl-[acp] methyl ester (R09543, EC 2.1.1.197). Catalysed by malonyl-CoA O-methyltransferase: bioC (DAIF1_39790).
2) Malonyl-[acp] methyl ester => 3-Ketoglutaryl-[acp] methyl ester. Malonyl-[acp] methyl ester + Malonyl-[acyl-carrier protein] <=> 3-Ketoglutaryl-[acp] methyl ester + CO2 + Acyl-carrier protein (R10115, EC 2.3.1.179, 2.3.1.41). Catalysed by 3-oxoacyl-[acyl-carrier-protein] synthase I: fabB_1 (DAIF1_05130), DAIF1_40510; 3-oxoacyl-[acyl-carrier-protein] synthase II: fabF_1 (DAIF1_09430), fabF_2 (DAIF1_21690), fabB_2 (DAIF1_40480).
3) 3-Ketoglutaryl-[acp] methyl ester => 3-Hydroxyglutaryl-[acp] methyl ester. 3-Ketoglutaryl-[acp] methyl ester + NADPH + H+ <=> 3-Hydroxyglutaryl-[acp] methyl ester + NADP+ (R10116, EC 1.1.1.100). Catalysed by 3-oxoacyl-[acyl-carrier protein] reductase: fabG_1 (DAIF1_09400), budC (DAIF1_11240), fabG_3 (DAIF1_23190), fabG_4 (DAIF1_31930), fabG_5 (DAIF1_32050), fabG_8 (DAIF1_39780), fabG_9 (DAIF1_40490).
4) 3-Hydroxyglutaryl-[acp] methyl ester => Enoylglutaryl-[acp] methyl ester. 3-Hydroxyglutaryl-[acp] methyl ester <=> Enoylglutaryl-[acp] methyl ester + H2O (R10117, EC 4.2.1.59). Catalysed by 3-hydroxyacyl-[acyl-carrier-protein] dehydratase: fabZ (DAIF1_13380).
5) Enoylglutaryl-[acp] methyl ester => Glutaryl-[acp] methyl ester. Reaction R10118. No gene is listed for this step.
6) Glutaryl-[acp] methyl ester => 3-Ketopimeloyl-[acp] methyl ester. Glutaryl-[acp] methyl ester + Malonyl-[acyl-carrier protein] <=> 3-Ketopimeloyl-[acp] methyl ester + CO2 + Acyl-carrier protein (R10119, EC 2.3.1.179, 2.3.1.41). Catalysed by 3-oxoacyl-[acyl-carrier-protein] synthase I: fabB_1, DAIF1_40510; 3-oxoacyl-[acyl-carrier-protein] synthase II: fabF_1, fabF_2, fabB_2.
7) 3-Ketopimeloyl-[acp] methyl ester => 3-Hydroxypimeloyl-[acp] methyl ester. 3-Ketopimeloyl-[acp] methyl ester + NADPH + H+ <=> 3-Hydroxypimeloyl-[acp] methyl ester + NADP+ (R10120, EC 1.1.1.100). Catalysed by 3-oxoacyl-[acyl-carrier protein] reductase: fabG_1, budC, fabG_3, fabG_4, fabG_5, fabG_8, fabG_9.
8) 3-Hydroxypimeloyl-[acp] methyl ester => Enoylpimeloyl-[acp] methyl ester. 3-Hydroxypimeloyl-[acp] methyl ester <=> Enoylpimeloyl-[acp] methyl ester + H2O (R10121, EC 4.2.1.59). Catalysed by 3-hydroxyacyl-[acyl-carrier-protein] dehydratase: fabZ.
9) Enoylpimeloyl-[acp] methyl ester => Pimeloyl-[acyl-carrier protein] methyl ester. Reaction R10122. No gene is listed for this step.
10) Pimeloyl-[acyl-carrier protein] methyl ester => Pimeloyl-[acyl-carrier protein]. Pimeloyl-[acyl-carrier protein] methyl ester + H2O <=> Pimeloyl-[acyl-carrier protein] + Methanol (R09725, EC 3.1.1.85). Catalysed by pimeloyl-[acyl-carrier protein] methyl ester esterase: bioH (DAIF1_39770).

Further reactions:
8-Amino-7-(carboxyamino)nonanoate => Dethiobiotin. 8-Amino-7-(carboxyamino)nonanoate + ATP <=> Dethiobiotin + ADP + Orthophosphate (R12934, EC 6.3.3.3). Catalysed by dethiobiotin synthetase: bioD1.
Biotin => Biotinyl-5'-AMP. ATP + Biotin <=> Diphosphate + Biotinyl-5'-AMP (R01074, EC 6.3.4.15). Catalysed by BirA family transcriptional regulator, biotin operon repressor / biotin---[acetyl-CoA-carboxylase] ligase: birA (DAIF1_02720).
Biotinyl-5'-AMP => Holo-[carboxylase]. Biotinyl-5'-AMP + Apo-[carboxylase] <=> AMP + Holo-[carboxylase] (R05145, EC 6.3.4.15). Catalysed by BirA family transcriptional regulator, biotin operon repressor / biotin---[acetyl-CoA-carboxylase] ligase: birA.

Modules complete in this genome:
Biotin biosynthesis, pimeloyl-ACP/CoA => biotin (M00123)
